Organism: Durio zibethinus
Source: MapMan bin assignment (PLAZA 5.0)

Genes assigned to this bin (3):
- Duzib068G0289
- Duzib084G1389
- Duzib205G0006

MapMan bin: Multi-process regulation > Programmed Cell Death (PCD) system > PCD suppressor (BI-1)
Identifier: 27.2.3
Parent bin: Multi-process regulation > Programmed Cell Death (PCD) system
